Tricarboxylic acid cycle in Megasphaera geminata F0357

Class: Carbohydrate metabolism. Proteins placed by automatic annotation (unreviewed entries).

Sub-pathway: (S)-malate from fumarate
Step 1 of 1: fumarate hydratase (EC 4.2.1.2). Genes: fumC (HMPREF0080_00484, G9YFS2)
  (S)-malate = fumarate + H2O [RHEA:12460]

Sub-pathway: isocitrate from oxaloacetate
Step 1 of 2: citrate synthase (unknown stereospecificity) (EC 2.3.3.16); citrate (Si)-synthase (EC 2.3.3.1). Genes: HMPREF0080_00041 (G9YEI3)
  oxaloacetate + acetyl-CoA + H2O = citrate + CoA + H(+) [RHEA:16845]

Not placed at a step:
Other members. Genes: HMPREF0080_00042 (G9YEI4)
